Coenzyme metabolism > FMN/FAD biosynthesis > riboflavin synthase (RibC)
Lotus japonicus, MapMan bin assignment (PLAZA 5.0)

Identifier: 7.10.8
Parent bin: Coenzyme metabolism > FMN/FAD biosynthesis

Genes assigned to this bin (1):
- Lj3g0011439
